AGORA2 Barnesiella intestinihominis ERR1204051: Pentose and glucuronate interconversions
Organism: Barnesiella intestinihominis ERR1204051
4 reactions and 2 genes.

- D-ribulose 5-phosphate(2-) <-> D-Arabinose 5-phosphate in the cytosol. arabinose-5-phosphate isomerase (EC 5.3.1.13), encoded by ERR1204051.contigs.RAST.CDS.1421.
- L-arabinose <-> L-Ribulose in the cytosol. L-arabinose isomerase (EC 5.3.1.4), no gene assigned.
- L-Ribulose 5-phosphate <-> D-xylulose 5-phosphate(2-) in the cytosol. L-ribulose-phosphate 4-epimerase (EC 5.1.3.4), no gene assigned.
- ATP + L-xylulose <-> ADP + proton + L-Xylulose 1-phosphate in the cytosol. Rhamnulokinase (EC 2.7.1.5), encoded by ERR1204051.contigs.RAST.CDS.2485.

Genes: ERR1204051.contigs.RAST.CDS.1421, ERR1204051.contigs.RAST.CDS.2485